Protein homeostasis > ubiquitin-proteasome system > ubiquitin-fold protein deconjugation > ubiquitin deconjugation > OTU deubiquitinase activities > deubiquitinase (OTU5)
Sorghum bicolor, MapMan bin assignment (PLAZA 5.0)

Identifier: 19.2.3.1.2.4
Parent bin: Protein homeostasis > ubiquitin-proteasome system > ubiquitin-fold protein deconjugation > ubiquitin deconjugation > OTU deubiquitinase activities

Genes assigned to this bin (1):
- LOC8061124 (OTU domain-containing protein 6B)
